Organism: Solanum lycopersicum
Source: MapMan bin assignment (PLAZA 5.0)

Genes assigned to this bin (2):
- LOC101246790 (uncharacterized LOC101246790)
- LOC101265666 (uncharacterized LOC101265666)

MapMan bin: Coenzyme metabolism > iron-sulfur cluster assembly machinery > mitochondrial ISC system > assembly phase > adrenodoxin
Identifier: 7.11.2.1.5
Parent bin: Coenzyme metabolism > iron-sulfur cluster assembly machinery > mitochondrial ISC system > assembly phase
